Organism: Oropetium thomaeum
Source: MapMan bin assignment (PLAZA 5.0)

Genes assigned to this bin (1):
- Ot_Chr7_g10349

MapMan bin: Protein homeostasis > ubiquitin-proteasome system > membrane-associated protein degradation > chloroplast-associated protein degradation (CHLORAD) > E3 ubiquitin protein ligase (SP1)
Identifier: 19.2.4.3.1
Parent bin: Protein homeostasis > ubiquitin-proteasome system > membrane-associated protein degradation > chloroplast-associated protein degradation (CHLORAD)
